Pathway: Polycyclic aromatic hydrocarbon degradation - Bradyrhizobium quebecense
KEGG pathway bqb00624
Organism: Bradyrhizobium quebecense (Prokaryotes > Bacteria > Alphaproteobacteria > Bradyrhizobium)
The steps and any description are KEGG's general ones. This genome's genes are matched to them by orthology.
Class: Metabolism > Xenobiotics biodegradation and metabolism

## Reactions
* Phthalate => cis-4,5-Dihydroxycyclohexa-1(6),2-diene-1,2-dicarboxylate. Phthalate + Oxygen + NADH + H+ <=> cis-4,5-Dihydroxycyclohexa-1(6),2-diene-1,2-dicarboxylate + NAD+ (R03630, EC 1.14.12.7). Catalysed by phthalate 4,5-dioxygenase: J4P68_0020965, J4P68_0033840.
* 3,4-Dihydroxybenzoate => 3-Carboxy-cis,cis-muconate. 3,4-Dihydroxybenzoate + Oxygen <=> 3-Carboxy-cis,cis-muconate (R01631, EC 1.13.11.3). Catalysed by protocatechuate 3,4-dioxygenase, alpha subunit: pcaG (J4P68_0020875); protocatechuate 3,4-dioxygenase, beta subunit: pcaH (J4P68_0020870).
* Fluorene => Fluoren-9-ol. Fluorene + Oxygen + NADH + H+ <=> Fluoren-9-ol + NAD+ + H2O (R05422, EC 1.14.12.12, 1.14.12.-). Catalysed by naphthalene 1,2-dioxygenase ferredoxin component: J4P68_0009910.
* Fluorene => (+)-(3S,4R)-cis-3,4-Dihydroxy-3,4-dihydrofluorene. Fluorene + Oxygen + NADH + H+ <=> (+)-(3S,4R)-cis-3,4-Dihydroxy-3,4-dihydrofluorene + NAD+ (R05423, EC 1.14.12.12). Catalysed by naphthalene 1,2-dioxygenase ferredoxin component: J4P68_0009910.
* Anthracene => Anthracene-cis-1,2-dihydrodiol. Anthracene + Oxygen + NADH + H+ <=> Anthracene-cis-1,2-dihydrodiol + NAD+ (R07704, EC 1.14.12.12). Catalysed by naphthalene 1,2-dioxygenase ferredoxin component: J4P68_0009910.
* Benzo[a]pyrene => Benzo[a]pyrene-cis-9,10-dihydrodiol. Benzo[a]pyrene + Oxygen + NADH + H+ <=> Benzo[a]pyrene-cis-9,10-dihydrodiol + NAD+ (R09159, EC 1.14.12.12). Catalysed by naphthalene 1,2-dioxygenase ferredoxin component: J4P68_0009910.
